Amino acid metabolism > biosynthesis > glutamate family > arginine and ornithine transporter
Davidia involucrata, MapMan bin assignment (PLAZA 5.0)

Identifier: 4.1.1.3
Parent bin: Amino acid metabolism > biosynthesis > glutamate family

Genes assigned to this bin (1):
- Dinv17332
